Organism: Mus musculus (translated from human by orthology)
Evidence: text mining, prediction, high-throughput screens or automatic expansion of pathway diagrams; not curated as such by hand

Text-mined or predicted regulation:
- E2f4 (Transcription factor E2F4) regulates transcription of [this gene product] [HTRIdb, PAZAR, DoRothEA confidence D; PMID 17531812]
- Transcription factors without a cited paper, each regulates transcription of [this gene product]: Atf3, Cebpb, Cebpg, Foxo1, Gtf2b, Hif1a, Mef2a, Otx2, Rfx5, Sox2, Terf1, Terf2 [ReMap, DoRothEA confidence D]; Cebpa, Egr1, Esr1, Ets1, Fos, Foxa1, Gata2, Gata3, Hnf4a, Mitf, Spi1, Stat1, Tal1 [PAZAR, DoRothEA confidence D]; Ctcf, Tp53 [ARACNe-GTEx, PAZAR, DoRothEA confidence D]; Jun, Jund [ENCODE-proximal]; Myc [RegNetwork, TRED, DoRothEA confidence D]

Target: Ddx10
Identifier: Q80Y44
Protein name: Probable ATP-dependent RNA helicase DDX10